Organism: Trichormus variabilis ATCC 29413, genome GCF_000204075.1 (Cyanobacteriota); 23 of 26 orthologous groups of one pathway present.

- AlaS, Alanyl-tRNA synthetase (COG0013; EC 6.1.1.7): AVA_RS01130 (WP_011317114.1, 880 aa)
  tRNA(Ala) + L-alanine + ATP = L-alanyl-tRNA(Ala) + AMP + diphosphate
- AsnS, Aspartyl/asparaginyl-tRNA synthetase (COG0017; EC 6.1.1.22): AVA_RS18405 (WP_011320339.1, 463 aa)
  tRNA(Asn) + L-asparagine + ATP = L-asparaginyl-tRNA(Asn) + AMP + diphosphate + H(+)
- ArgS, Arginyl-tRNA synthetase (COG0018; EC 6.1.1.19): AVA_RS08880 (WP_224311680.1, 267 aa), AVA_RS18040 (WP_011320273.1, 588 aa)
  tRNA(Arg) + L-arginine + ATP = L-arginyl-tRNA(Arg) + AMP + diphosphate
- AspS, Aspartyl-tRNA synthetase (COG0173; EC 6.1.1.12): AVA_RS01230 (WP_041455911.1, 595 aa)
  tRNA(Asp) + L-aspartate + ATP = L-aspartyl-tRNA(Asp) + AMP + diphosphate
- CysS, Cysteinyl-tRNA synthetase (COG0215; EC 6.1.1.16): AVA_RS18845 (WP_011320418.1, 486 aa), AVA_RS31115 (WP_041457311.1, 101 aa)
  tRNA(Cys) + L-cysteine + ATP = L-cysteinyl-tRNA(Cys) + AMP + diphosphate
- GatA, Asp-tRNAAsn/Glu-tRNAGln amidotransferase A subunit or related amidase (COG0154; EC 6.3.5.7): AVA_RS18630 (WP_011320381.1, 464 aa), AVA_RS18990 (WP_011320446.1, 486 aa), AVA_RS22975 (WP_011321194.1, 467 aa)
  L-glutamyl-tRNA(Gln) + L-glutamine + ATP + H2O = L-glutaminyl-tRNA(Gln) + L-glutamate + ADP + phosphate + H(+)
- GatB, Asp-tRNAAsn/Glu-tRNAGln amidotransferase B subunit (COG0064): AVA_RS20035 (WP_011320645.1, 491 aa)
- GatC, Asp-tRNAAsn/Glu-tRNAGln amidotransferase C subunit (COG0721): AVA_RS19725 (WP_011320585.1, 96 aa)
- GlyS, Glycyl-tRNA synthetase beta subunit (COG0751; EC 6.1.1.14): AVA_RS04005 (WP_011317651.1, 716 aa)
  tRNA(Gly) + glycine + ATP = glycyl-tRNA(Gly) + AMP + diphosphate
- GlyQ, Glycyl-tRNA synthetase alpha subunit (COG0752; EC 6.1.1.14): AVA_RS22025 (WP_011321014.1, 294 aa)
  tRNA(Gly) + glycine + ATP = glycyl-tRNA(Gly) + AMP + diphosphate
- HisS, Histidyl-tRNA synthetase (COG0124; EC 6.1.1.21): AVA_RS11435 (WP_011319045.1, 462 aa)
  tRNA(His) + L-histidine + ATP = L-histidyl-tRNA(His) + AMP + diphosphate + H(+)
- IleS, Isoleucyl-tRNA synthetase (COG0060; EC 6.1.1.5): AVA_RS19130 (WP_041456925.1, 960 aa)
  tRNA(Ile) + L-isoleucine + ATP = L-isoleucyl-tRNA(Ile) + AMP + diphosphate
- LeuS, Leucyl-tRNA synthetase (COG0495; EC 6.1.1.4): AVA_RS25035 (WP_011321592.1, 872 aa)
  tRNA(Leu) + L-leucine + ATP = L-leucyl-tRNA(Leu) + AMP + diphosphate
- LysU, Lysyl-tRNA synthetase (class II) (COG1190; EC 6.1.1.6): AVA_RS15950 (WP_011319884.1, 561 aa)
  tRNA(Lys) + L-lysine + ATP = L-lysyl-tRNA(Lys) + AMP + diphosphate
- MetG, Methionyl-tRNA synthetase (COG0143; EC 6.1.1.10): AVA_RS13785 (WP_011319477.1, 530 aa)
  tRNA(Met) + L-methionine + ATP = L-methionyl-tRNA(Met) + AMP + diphosphate
- PheS, Phenylalanyl-tRNA synthetase alpha subunit (COG0016; EC 6.1.1.20): AVA_RS10700 (WP_011318904.1, 330 aa)
  tRNA(Phe) + L-phenylalanine + ATP = L-phenylalanyl-tRNA(Phe) + AMP + diphosphate + H(+)
- PheT, Phenylalanyl-tRNA synthetase beta subunit (COG0072; EC 6.1.1.20): AVA_RS11225 (WP_011319006.1, 810 aa)
  tRNA(Phe) + L-phenylalanine + ATP = L-phenylalanyl-tRNA(Phe) + AMP + diphosphate + H(+)
- ProS, Prolyl-tRNA synthetase (COG0442; EC 6.1.1.15): AVA_RS11690 (WP_011319095.1, 604 aa)
  tRNA(Pro) + L-proline + ATP = L-prolyl-tRNA(Pro) + AMP + diphosphate
- SerS, Seryl-tRNA synthetase (COG0172; EC 6.1.1.11): AVA_RS08745 (WP_011318528.1, 426 aa)
  (1) tRNA(Ser) + L-serine + ATP = L-seryl-tRNA(Ser) + AMP + diphosphate + H(+). (2) tRNA(Sec) + L-serine + ATP = L-seryl-tRNA(Sec) + AMP + diphosphate + H(+)
- TrpS, Tryptophanyl-tRNA synthetase (COG0180; EC 6.1.1.2): AVA_RS15145 (WP_011319735.1, 335 aa)
  tRNA(Trp) + L-tryptophan + ATP = L-tryptophyl-tRNA(Trp) + AMP + diphosphate + H(+)
- TyrS, Tyrosyl-tRNA synthetase (COG0162; EC 6.1.1.1): AVA_RS04675 (WP_011317779.1, 398 aa)
  tRNA(Tyr) + L-tyrosine + ATP = L-tyrosyl-tRNA(Tyr) + AMP + diphosphate + H(+)
- ThrS, Threonyl-tRNA synthetase (COG0441; EC 6.1.1.3): AVA_RS09825 (WP_011318741.1, 60 aa), AVA_RS14100 (WP_011319540.1, 615 aa), AVA_RS27140 (WP_011316520.1, 614 aa)
  tRNA(Thr) + L-threonine + ATP = L-threonyl-tRNA(Thr) + AMP + diphosphate + H(+)
- ValS, Valyl-tRNA synthetase (COG0525; EC 6.1.1.9): AVA_RS15085 (WP_011319724.1, 1002 aa)
  tRNA(Val) + L-valine + ATP = L-valyl-tRNA(Val) + AMP + diphosphate
Not found in this genome: GRS1 (COG0423), LysS (COG1384), SepRS (COG2024)

Pathway or system: Aminoacyl-tRNA synthetases.
